Biotin biosynthesis in Paracoccus litorisediminis

Class: Cofactor biosynthesis. Proteins placed by automatic annotation (unreviewed entries).

Sub-pathway: 7,8-diaminononanoate from 8-amino-7-oxononanoate (SAM route)
Step 1 of 1: adenosylmethionine--8-amino-7-oxononanoate transaminase (EC 2.6.1.62). Genes: bioA (GL300_18825, A0A844HQ49)
  (8S)-8-amino-7-oxononanoate + S-adenosyl-L-methionine = S-adenosyl-4-methylsulfanyl-2-oxobutanoate + (7R,8S)-7,8-diammoniononanoate [RHEA:16861]

Sub-pathway: biotin from 7,8-diaminononanoate
Step 1 of 2: dethiobiotin synthase (EC 6.3.3.3). Genes: bioD (GL300_18820, A0A844HQC8)
  (7R,8S)-7,8-diammoniononanoate + CO2 + ATP = (4R,5S)-dethiobiotin + ADP + phosphate + 3 H(+) [RHEA:15805]
  (7R,8S)-8-amino-7-(carboxyamino)nonanoate + ATP = (4R,5S)-dethiobiotin + ADP + phosphate + H(+) [RHEA:63684]
Step 2 of 2: biotin synthase (EC 2.8.1.6). Genes: bioB (GL300_18810, A0A844HN19)
  (4R,5S)-dethiobiotin + (sulfur carrier)-SH + 2 reduced [2Fe-2S]-[ferredoxin] + 2 S-adenosyl-L-methionine = (sulfur carrier)-H + biotin + 2 5'-deoxyadenosine + 2 L-methionine + 2 oxidized [2Fe-2S]-[ferredoxin] [RHEA:22060]
